Organism: Gossypium tomentosum. Proteins placed by automatic annotation (unreviewed entries).

Sub-pathway: (R)-lactate from methylglyoxal
Step 1 of 2: lactoylglutathione lyase (EC 4.4.1.5). Genes: ES332_D13G284200v1 (A0A5D2I2E9), ES332_D08G301600v1 (A0A5D2K0B4), ES332_D06G082100v1 (A0A5D2KIC3), ES332_D06G118600v1 (A0A5D2KID6), ES332_D06G197700v1 (A0A5D2KL99), ES332_D06G266900v1 (A0A5D2KNY5), ES332_D05G029200v1 (A0A5D2KQ95), ES332_D03G171200v1 (A0A5D2LNI7), ES332_D03G171400v1 (A0A5D2LP54), ES332_D03G171300v1 (A0A5D2LS07), ES332_A13G276800v1 (A0A5D2MQI6), ES332_A08G286200v1 (A0A5D2PKM8), ES332_A06G078000v1 (A0A5D2Q1S6), ES332_A06G110800v1 (A0A5D2Q259), ES332_A06G176600v1 (A0A5D2Q7T3), ES332_A06G243400v1 (A0A5D2Q8N3), ES332_A05G028100v1 (A0A5D2QA81), ES332_A03G042900v1 (A0A5D2R256), ES332_A03G043100v1 (A0A5D2R3D1), ES332_A03G043000v1 (A0A5D2R3J9)
  (R)-S-lactoylglutathione = methylglyoxal + glutathione [RHEA:19069]

Pathway: methylglyoxal degradation (secondary metabolite metabolism) in Gossypium tomentosum.
